Organism: Novosphingobium hassiacum. Proteins placed by automatic annotation (unreviewed entries).

Member: L-erythrulose-1-phosphate isomerase (EC 5.3.1.33). Genes: tpiA (GGQ88_002382, A0A7W6EWK7)
  L-erythrulose 1-phosphate = D-erythrulose 4-phosphate [RHEA:49588]

Pathway: erythritol degradation (carbohydrate metabolism) in Novosphingobium hassiacum.
